N-acetylmuramate degradation in Serinicoccus chungangensis

Class: Amino-sugar metabolism. Proteins placed by automatic annotation (unreviewed entries).

Member: N-acetylmuramic acid 6-phosphate etherase (EC 4.2.1.126). Genes: murQ (AVL62_00745, A0A0W8I685)
  N-acetyl-D-muramate 6-phosphate + H2O = N-acetyl-D-glucosamine 6-phosphate + (R)-lactate [RHEA:26410]
